MapMan bin: RNA processing > pre-RNA splicing > U2-type-intron-specific major spliceosome > U1 small nuclear ribonucleoprotein particle (snRNP) > protein factor (U1-70K)
Species: Manihot esculenta
Database: MapMan bin assignment (MapMan store resource 540)
Identifier: 16.1.1.1.1
Parent bin: RNA processing > pre-RNA splicing > U2-type-intron-specific major spliceosome > U1 small nuclear ribonucleoprotein particle (snRNP)

Genes assigned to this bin (2):
- LOC110601196 (U1 small nuclear ribonucleoprotein 70 kDa)
- LOC110606289 (U1 small nuclear ribonucleoprotein 70 kDa)
